One subsystem of kma (Kluyveromyces_marxianus-GEM), a genome-scale metabolic model of Kluyveromyces marxianus: 13 reactions and 9 genes.

1. Fatty acid,reduced-flaboprotein:oxygen oxidoreductase (RH-hydroxylating or -epoxidizing), EC 1.14.14.1
   fatty acid + oxygen + reduced flavoprotein -> alpha-hydroxy fatty acid + H2O + oxidized flavoprotein  (endoplasmic Reticulum)
   Genes: DIT2_KLMA_10298

2. R00238 C3 (2Acetyl-CoA<=>CoA+Acetoacetyl-CoA)
   2 acetyl-CoA <-> acetoacetyl-CoA + CoA  (cytoplasm)
   Genes: ERG10_KLMA_60383

3. R01975 C3 ((S)-3-Hydroxybutanoyl-CoA+NAD+<=>Acetoacetyl-CoA+NADH+H+)
   (S)-3-hydroxybutanoyl-CoA + NAD <-> acetoacetyl-CoA + H+ + NADH  (cytoplasm)
   Genes: FOX2_KLMA_70426 or KLMA_30357

4. R01175 C3 (Butanoyl-CoA+FAD=>FADH2+Crotonoyl-CoA)
   butanoyl-CoA + FAD -> crotonoyl-CoA + FADH2  (cytoplasm)
   Genes: ACAD11_KLMA_60029 or POX1_KLMA_20263

5. R03026 C3 ((S)-3-Hydroxybutanoyl-CoA<=>Crotonoyl-CoA+H2O)
   (S)-3-hydroxybutanoyl-CoA <-> crotonoyl-CoA + H2O  (cytoplasm)
   Genes: FOX2_KLMA_70426

6. R01704 C3 (Hexadecanal+NAD++H2O<=>Hexadecanoicacid+NADH+H+)
   H2O + hexadecanal + NAD <-> H+ + NADH + palmitate  (cytoplasm)
   Genes: HFD1_KLMA_30107

7. R01280 C3 (ATP+Hexadecanoicacid+CoA=>AMP+Palmitoyl-CoA+Diphosphate)
   ATP + CoA + palmitate -> AMP + diphosphate + palmitoyl-CoA  (cytoplasm)
   Genes: FAA1_KLMA_30088 or FAA2_KLMA_70312

8. R01279 C3 (Palmitoyl-CoA+FAD=>trans-Hexadec-2-enoyl-CoA+FADH2)
   FAD + palmitoyl-CoA -> FADH2 + hexadec-2-enoyl-CoA  (cytoplasm)
   Genes: ACAD11_KLMA_60029 or POX1_KLMA_20263

9. R03777 C3 (Octanoyl-CoA+FAD=>trans-Oct-2-enoyl-CoA+FADH2)
   FAD + octanoyl-CoA -> FADH2 + trans-oct-2-enoyl-CoA  (cytoplasm)
   Genes: ACAD11_KLMA_60029 or POX1_KLMA_20263

10. R03857 C3 (Lauroyl-CoA+FAD=>2-trans-Dodecenoyl-CoA+FADH2)
   FAD + lauroyl-CoA -> FADH2 + trans-dodec-2-enoyl-CoA  (cytoplasm)
   Genes: ACAD11_KLMA_60029 or POX1_KLMA_20263

11. R03990 C3 (Tetradecanoyl-CoA+FAD=>trans-Tetradec-2-enoyl-CoA+FADH2)
   FAD + myristoyl-CoA -> FADH2 + trans-tetradec-2-enoyl-CoA  (cytoplasm)
   Genes: ACAD11_KLMA_60029 or POX1_KLMA_20263

12. R04751 C3 (Hexanoyl-CoA+FAD=>trans-Hex-2-enoyl-CoA+FADH2)
   FAD + hexanoyl-CoA -> FADH2 + trans-hex-2-enoyl-CoA  (cytoplasm)
   Genes: ACAD11_KLMA_60029 or POX1_KLMA_20263

13. R04754 C3 (Decanoyl-CoA+FAD=>trans-Dec-2-enoyl-CoA+FADH2)
   decanoyl-CoA + FAD -> FADH2 + trans-dec-2-enoyl-CoA  (cytoplasm)
   Genes: ACAD11_KLMA_60029 or POX1_KLMA_20263

Subsystem: Fatty acid metabolism